L-lysine degradation via saccharopine pathway in Dokdonella koreensis DS-123

Class: Amino-acid degradation. Proteins placed by automatic annotation (unreviewed entries).

Sub-pathway: glutaryl-CoA from L-lysine
Step 6 of 6: dihydrolipoyllysine-residue succinyltransferase (EC 2.3.1.61). Genes: I596_3129 (A0A160DWT9)
  N(6)-[(R)-dihydrolipoyl]-L-lysyl-[protein] + succinyl-CoA = N(6)-[(R)-S(8)-succinyldihydrolipoyl]-L-lysyl-[protein] + CoA [RHEA:15213]
